1-deoxy-D-xylulose 5-phosphate biosynthesis in Syntrophobacter fumaroxidans MPOB

Class: Metabolic intermediate biosynthesis. Proteins placed by automatic annotation (unreviewed entries).

Sub-pathway: 1-deoxy-D-xylulose 5-phosphate from D-glyceraldehyde 3-phosphate and pyruvate
Step 1 of 1: 1-deoxy-D-xylulose-5-phosphate synthase (EC 2.2.1.7). Genes: dxs (Sfum_1418, A0LI57)
  D-glyceraldehyde 3-phosphate + pyruvate + H(+) = 1-deoxy-D-xylulose 5-phosphate + CO2 [RHEA:12605]
